# RNA biosynthesis > transcriptional regulation > Homeobox  transcription factor superfamily > transcription factor (KNOX)

Organism: Phyllostachys edulis
Source: MapMan bin assignment (PLAZA 5.0)

Genes assigned to this bin (25):
- PH02Gene00891
- PH02Gene04354
- PH02Gene04791
- PH02Gene12434
- PH02Gene12436
- PH02Gene13429
- PH02Gene13867
- PH02Gene20967
- PH02Gene23948
- PH02Gene25222
- PH02Gene25890
- PH02Gene26384
- PH02Gene26728
- PH02Gene26729
- PH02Gene26730
- PH02Gene30737
- PH02Gene31875
- PH02Gene32186
- PH02Gene36015
- PH02Gene37175
- PH02Gene38176
- PH02Gene43279
- PH02Gene45662
- PH02Gene46847
- PH02Gene49381

Identifier: 15.5.3.4
Parent bin: RNA biosynthesis > transcriptional regulation > Homeobox  transcription factor superfamily
